Organism: Enterovibrio norvegicus FF-454. Proteins placed by automatic annotation (unreviewed entries).

Sub-pathway: glycolate from 2-phosphoglycolate
Step 1 of 1: phosphoglycolate phosphatase (EC 3.1.3.18). Genes: A1OK_00645 (A0A1E5CG60)
  2-phosphoglycolate + H2O = glycolate + phosphate [RHEA:14369]

Pathway: glycolate biosynthesis (organic acid metabolism) in Enterovibrio norvegicus FF-454.
